# Predicted complex RABL3-VDAC2-YIF1B
Organism: Homo sapiens
Complex Portal accession: CPX-20432

Components:
VDAC2 (Non-selective voltage-gated ion channel VDAC2, UniProt P45880)
YIF1B (Protein YIF1B, UniProt Q5BJH7)
RABL3 (Rab-like protein 3, UniProt Q5HYI8)

hu.MAP: huMAP3_08610.1
Evidence: machine learning method evidence used in automatic assertion (ECO:0008004)